Organism: Sediminibacillus halophilus. Proteins placed by automatic annotation (unreviewed entries).

Sub-pathway: L-cysteine from L-serine
Step 1 of 2: serine O-acetyltransferase (EC 2.3.1.30). Genes: SAMN05216244_0080 (A0A1G9YWN2)
  L-serine + acetyl-CoA = O-acetyl-L-serine + CoA [RHEA:24560]
Step 2 of 2: cysteine synthase (EC 2.5.1.47). Genes: SAMN05216244_0007 (A0A1G9YM29)
  O-acetyl-L-serine + hydrogen sulfide = L-cysteine + acetate [RHEA:14829]

Pathway: L-cysteine biosynthesis (amino-acid biosynthesis) in Sediminibacillus halophilus.
